Asparagine biosynthesis in Leptolyngbya boryana IAM M-101

Genome GCF_002142475.1 (Cyanobacteriota); 1 of 2 orthologous groups present.

- AsnB, Asparagine synthetase B (glutamine-hydrolyzing) (COG0367; EC 6.3.5.4): LBWT_RS00340 (WP_017291335.1, 553 aa), LBWT_RS17050 (WP_017287924.1, 513 aa), LBWT_RS17875 (WP_017287757.1, 621 aa)
  L-aspartate + L-glutamine + ATP + H2O = L-asparagine + L-glutamate + AMP + diphosphate + H(+)
Not found in this genome: AsnA (COG2502)
